L-homocysteine biosynthesis in Lichenicola cladoniae

Class: Amino-acid biosynthesis. Proteins placed by automatic annotation (unreviewed entries).

Sub-pathway: L-homocysteine from S-adenosyl-L-homocysteine
Step 1 of 1: adenosylhomocysteinase (EC 3.13.2.1). Genes: ahcY (HN018_01670, A0A6M8HJZ4)
  S-adenosyl-L-homocysteine + H2O = L-homocysteine + adenosine [RHEA:21708]
